Gluconeogenesis in Fischerella thermalis JSC-11

Class: Carbohydrate biosynthesis. Proteins placed by automatic annotation (unreviewed entries).

Member: pyruvate, water dikinase (EC 2.7.9.2). Genes: FJSC11DRAFT_0395 (G6FNE8), FJSC11DRAFT_4254 (G6FZF5), FJSC11DRAFT_4404 (G6FZV5)
  pyruvate + ATP + H2O = phosphoenolpyruvate + AMP + phosphate + 2 H(+) [RHEA:11364]
Member: glucose-6-phosphate isomerase (EC 5.3.1.9). Genes: pgi (FJSC11DRAFT_1377, G6FR80)
  alpha-D-glucose 6-phosphate = beta-D-fructose 6-phosphate [RHEA:11816]
Member: triose-phosphate isomerase (EC 5.3.1.1). Genes: tpiA (FJSC11DRAFT_0392, G6FNE5)
  D-glyceraldehyde 3-phosphate = dihydroxyacetone phosphate [RHEA:18585]
